Phytocassane biosynthesis

Organism: Cajanus cajan
Source: Plant Reactome R-CCA-1119583; GO: diterpene phytoalexin biosynthetic process (GO:0051502)

Inferred computationally, by protein orthology, from the curated rice pathway; names of forms and residue numbers follow that pathway's proteins.

Parent pathway: Secondary metabolism

Steps:

Reaction 1: ent-copalyl diphosphate->ent-cassa-12,15-diene+diphosphate
ent-copalyl diphosphate -> ent-cassa-12,15-diene + PPi
Location: cytosol
Enzyme or catalyst: C.cajan_32016, ent-cassa-12,15-diene synthase activity (EC 4.2.3.28)
Where:
  ent-copalyl diphosphate = 5beta,9alpha,10alpha-labda-8(20),13-dien-15-yl diphosphate

Participating genes (1): C.cajan_32016